Organism: Niallia circulans FDAARGOS 783, genome GCF_013267435.1 (Bacilli); 33 of 33 orthologous groups of one pathway present.

- RplA, Ribosomal protein L1 (COG0081): FOC77_RS01225 (WP_047943705.1, 229 aa)
- RplB, Ribosomal protein L2 (COG0090): FOC77_RS01300 (WP_016204561.1, 276 aa)
- RplC, Ribosomal protein L3 (COG0087): FOC77_RS01285 (WP_047943715.1, 208 aa)
- RplD, Ribosomal protein L4 (COG0088): FOC77_RS01290 (WP_047943716.1, 207 aa)
- RplE, Ribosomal protein L5 (COG0094): FOC77_RS01345 (WP_047943719.1, 179 aa)
- RplF, Ribosomal protein L6P/L9E (COG0097): FOC77_RS01360 (WP_047943720.1, 178 aa)
- RplI, Ribosomal protein L9 (COG0359): FOC77_RS00455 (WP_047944587.1, 149 aa)
- RplJ, Ribosomal protein L10 (COG0244): FOC77_RS01230 (WP_047943706.1, 166 aa)
- RplK, Ribosomal protein L11 (COG0080): FOC77_RS01220 (WP_031537888.1, 141 aa)
- RplL, Ribosomal protein L7/L12 (COG0222): FOC77_RS01235 (WP_047943707.1, 119 aa)
- RplM, Ribosomal protein L13 (COG0102): FOC77_RS01445 (WP_047943730.1, 145 aa)
- RplN, Ribosomal protein L14 (COG0093): FOC77_RS01335 (WP_016204567.1, 122 aa)
- RplO, Ribosomal protein L15 (COG0200): FOC77_RS01380 (WP_047943723.1, 146 aa)
- RplP, Ribosomal protein L16/L10AE (COG0197): FOC77_RS01320 (WP_016204565.1, 144 aa)
- RplQ, Ribosomal protein L17 (COG0203): FOC77_RS01420 (WP_016204582.1, 120 aa)
- RplR, Ribosomal protein L18 (COG0256): FOC77_RS01365 (WP_047943721.1, 120 aa)
- RplS, Ribosomal protein L19 (COG0335): FOC77_RS10600 (WP_047939984.1, 114 aa)
- RplT, Ribosomal protein L20 (COG0292): FOC77_RS18760 (WP_031534824.1, 118 aa)
- RplU, Ribosomal protein L21 (COG0261): FOC77_RS18250 (WP_016201698.1, 102 aa)
- RplV, Ribosomal protein L22 (COG0091): FOC77_RS01310 (WP_047943717.1, 113 aa)
- RplW, Ribosomal protein L23 (COG0089): FOC77_RS01295 (WP_016204560.1, 94 aa)
- RplX, Ribosomal protein L24 (COG0198): FOC77_RS01340 (WP_016204568.1, 103 aa)
- RplY, Ribosomal protein L25 (general stress protein Ctc) (COG1825): FOC77_RS00890 (WP_047944368.1, 213 aa)
- RpmA, Ribosomal protein L27 (COG0211): FOC77_RS18240 (WP_016201696.1, 96 aa)
- RpmB, Ribosomal protein L28 (COG0227): FOC77_RS10445 (WP_016201071.1, 62 aa)
- RpmC, Ribosomal protein L29 (COG0255): FOC77_RS01325 (WP_003351417.1, 67 aa)
- RpmD, Ribosomal protein L30/L7E (COG1841): FOC77_RS01375 (WP_016204574.1, 60 aa)
- RpmE, Ribosomal protein L31 (COG0254): FOC77_RS08610 (WP_061800183.1, 83 aa), FOC77_RS24185 (WP_047940758.1, 66 aa)
- RpmF, Ribosomal protein L32 (COG0333): FOC77_RS10090 (WP_016200993.1, 57 aa)
- RpmG, Ribosomal protein L33 (COG0267): FOC77_RS01205 (WP_047943703.1, 47 aa), FOC77_RS14735 (WP_016203575.1, 49 aa), FOC77_RS17015 (WP_016204868.1, 49 aa)
- RpmH, Ribosomal protein L34 (COG0230): FOC77_RS00550 (WP_016201470.1, 44 aa)
- RpmI, Ribosomal protein L35 (COG0291): FOC77_RS18765 (WP_016201803.1, 66 aa)
- RpmJ, Ribosomal protein L36 (COG0257): FOC77_RS01400 (WP_000868344.1, 37 aa)

Pathway or system: Ribosome 50S subunit.
